One subsystem of Gemmobacter-aquarius (paromita98/RECONSTRUCTION-OF-GENOME-SCALE-METABOLIC-MODEL), a genome-scale metabolic model of Paragemmobacter aquarius: 25 reactions and 4 genes.

1. Cholate:CoA ligase (AMP-forming), EC 6.2.1.7, 6.2.1.29
   ATP + CoA + Cholate → PPi + AMP + Choloyl-CoA  (cytosol)

2. BAIAEUBSP-RXN, EC 1.1.1.395
   NAD + Choloyl-CoA ⇌ 2 H+ + NADH + 3-dehydrocholoyl-CoA  (cytosol)

3. BAI3OXO-OXRED-RXN, EC 1.3.1.115
   NAD + 3-dehydrocholoyl-CoA → H+ + NADH + 3-dehydro-delta4-choloyl-CoA  (cytosol)
   Genes: NZ_CP028918_1_330659_328737 or NZ_CP028919_1_220120_221679

4. BA7DEHYDRA-RXN, EC 4.2.1.106
   3-dehydro-delta4-choloyl-CoA → H2O + 12alpha-hydroxy-3-oxochol-4,6-dien-24-oyl-CoA  (cytosol)

5. bile acid CoA-transferase, EC 2.8.3.25, 3.1.2.26
   H+ + Cholate + 12alpha-hydroxy-3-oxochol-4,6-dien-24-oyl-CoA → Choloyl-CoA + 12alpha-Hydroxy-3-oxochola-4,6-dienoate  (cytosol)

6. 3-dehydro-bile acid Δ4,6-reductase, EC 1.3.1.116
   H+ + NADH + 12alpha-Hydroxy-3-oxochola-4,6-dienoate → NAD + 12-alpha-hydroxy-3 oxochol-4-enoate  (cytosol)
   Genes: NZ_CP028918_1_2097425_2095542 or NZ_CP028918_1_330659_328737 or NZ_CP028919_1_220120_221655

7. rxn43871_c0, EC 1.3.1.114
   H+ + NADH + 12-alpha-hydroxy-3 oxochol-4-enoate → NAD + (5beta,12alpha)-12-hydroxy-3-oxocholan-24-oate  (cytosol)

8. 3alpha-hydroxycholanate dehydrogenase (NAD+) utilizing DCA, EC 1.1.1.52
   NAD + Deoxycholate ⇌ H+ + NADH + (5beta,12alpha)-12-hydroxy-3-oxocholan-24-oate  (cytosol)

9. Chenodeoxycholate:CoA ligase (AMP-forming), EC 6.2.1.7, 6.2.1.29
   ATP + CoA + Chenodiol → PPi + AMP + Chenodeoxycholoyl-CoA  (cytosol)

10. 3-hydroxy bile acid-CoA-ester 3-dehydrogenase, EC 1.1.1.395
   NAD + Chenodeoxycholoyl-CoA ⇌ 2 H+ + NADH + 3-dehydrochenodeoxycholoyl-CoA  (cytosol)

11. 3-oxocholoyl-CoA 4-desaturase, EC 1.3.1.115
   NAD + 3-dehydrochenodeoxycholoyl-CoA ⇌ H+ + NADH + 7alpha-hydroxy-3-oxochol-4-en-24-oyl-CoA  (cytosol)
   Genes: NZ_CP028918_1_330659_328737 or NZ_CP028919_1_220120_221679

12. rxn43831_c0, EC 4.2.1.106
   7alpha-hydroxy-3-oxochol-4-en-24-oyl-CoA ⇌ H2O + 3-oxo-delta4,6-7-deoxy-chenodeoxycholoyl-CoA  (cytosol)

13. bile acid CoA-transferase, EC 2.8.3.25, 3.1.2.26
   H+ + Chenodiol + 3-oxo-delta4,6-7-deoxy-chenodeoxycholoyl-CoA → Chenodeoxycholoyl-CoA + 3-oxochol-4,6-dienoate-c0  (cytosol)

14. 3-dehydro-bile acid Δ4,6-reductase, EC 1.3.1.116
   H+ + NADH + 3-oxochol-4,6-dienoate-c0 → NAD + 3-oxochol-4-en-24-oate-c0  (cytosol)
   Genes: NZ_CP028918_1_2097425_2095542 or NZ_CP028918_1_330659_328737 or NZ_CP028919_1_220120_221655

15. 3-dehydro-bile acid Δ4,6-reductase, EC 1.3.1.114
   H+ + NADH + 3-oxochol-4-en-24-oate-c0 → NAD + 3-Oxo-5beta-cholanate  (cytosol)

16. 3alpha-Hydroxy-5beta-cholanate:NAD+ oxidoreductase, EC 1.1.1.52
   NAD + Lithocholate ⇌ H+ + NADH + 3-Oxo-5beta-cholanate  (cytosol)

17. 3alpha,7alpha-Dihydroxy-5beta-cholestanate:CoA ligase (AMP-forming), EC 6.2.1.7, 6.2.1.29
   ATP + CoA + 3alpha,7alpha-Dihydroxy-5beta-cholestanate → PPi + AMP + 3alpha,7alpha-Dihydroxy-5beta-cholestanoyl-CoA  (cytosol)

18. 3alpha,7alpha,12alpha-Trihydroxy-5beta-cholestanate:CoA ligase (AMP-forming), EC 6.2.1.7, 6.2.1.29
   ATP + CoA + 3alpha,7alpha,12alpha-Trihydroxy-5beta-cholestanate → PPi + AMP + 3alpha,7alpha,12alpha-Trihydroxy-5beta-cholestanoyl-CoA  (cytosol)

19. deoxycholoyl-CoA hydrolase, EC 2.8.3.25, 3.1.2.26
   H2O + Deoxycholoyl-CoA → 2 H+ + CoA + Deoxycholate  (cytosol)

20. 7alpha,12alpha-dihydroxy-3-oxochol-4-enoate hydro-lyase, EC 4.2.1.106
   7alpha,12alpha-Dihydroxy-3-oxochol-4-enoate → H2O + 12alpha-Hydroxy-3-oxochola-4,6-dienoate  (cytosol)

21. 3alpha,7alpha-dihydroxy-5beta-cholestanate:CoA ligase (AMP-forming), EC 6.2.1.7, 6.2.1.29
   3 H+ + ATP + CoA + 3alpha,7alpha-Dihydroxy-5beta-cholestanate → PPi + AMP + (25R)-3alpha,7alpha-Dihydroxy-5beta-cholestanoyl-CoA  (cytosol)

22. 3alpha,7alpha,12alpha-trihydroxy-5beta-cholestanoate:CoA ligase(AMP-forming), EC 6.2.1.7, 6.2.1.29
   ATP + CoA + 3alpha,7alpha,12alpha-Trihydroxy-5beta-cholestanate → PPi + AMP + (25R)-3alpha,7alpha,12alpha-Trihydroxy-5beta-cholestan-26-oyl-CoA  (cytosol)

23. 3alpha,7alpha,12alpha-Trihydroxy-5beta-cholestanate:CoA ligase (AMP-forming), EC 6.2.1.7, 6.2.1.29
   3 H+ + ATP + CoA + 3alpha,7alpha,12alpha-Trihydroxy-5beta-cholestanate → PPi + AMP + (25S)-3alpha,7alpha,12alpha-Trihydroxy-5beta-cholestan-26-oyl-CoA  (cytosol)

24. 3,7,12-trioxo-5beta-cholanate dehydrogenase, EC 1.1.1.52
   NAD + Cholate ⇌ H+ + NADH + (5beta,7alpha,12alpha)-7,12-dihydroxy-3-oxocholan-24-oate  (cytosol)

25. 3-alpha hydroxysteroid dehydrogenase, NAD+ dependent, EC 1.1.1.52
   NAD [cytosol] + Cholate [extracellular space] ⇌ H+ [cytosol] + NADH [cytosol] + (5beta,7alpha,12alpha)-7,12-dihydroxy-3-oxocholan-24-oate [extracellular space]

Genes: NZ_CP028918_1_330659_328737, NZ_CP028919_1_220120_221679, NZ_CP028918_1_2097425_2095542, NZ_CP028919_1_220120_221655

Subsystem: BAI-PWY